Organism: Tarenaya hassleriana
Source: MapMan bin assignment (PLAZA 5.0)

Genes assigned to this bin (7):
THA.LOC104813300, THA.LOC104813982, THA.LOC104801690, THA.LOC104799803, THA.LOC104819941, THA.LOC104803423, THA.LOC104803629

MapMan bin: Protein homeostasis > ubiquitin-proteasome system > ubiquitin-fold protein deconjugation > ubiquitin deconjugation > UBP deubiquitinase activities > deubiquitinase (UBP15-21)
Identifier: 19.2.3.1.1.6
Parent bin: Protein homeostasis > ubiquitin-proteasome system > ubiquitin-fold protein deconjugation > ubiquitin deconjugation > UBP deubiquitinase activities
